A KEGG organism pathway
Organism: Salvelinus sp. IW2-2015 (Arctic char) (Eukaryotes > Animals > Fishes > other Teleostei)
Projected from a reference pathway through KEGG orthologs, so not all of it need apply to this organism.

Genes:
* 111962135: proteasome subunit alpha type-1 [K02725; EC 3.4.25.1]
* 111969493: proteasome subunit alpha type-1 [K02725; EC 3.4.25.1]
* 111971944: proteasome subunit alpha type-1 [K02725; EC 3.4.25.1]
* 111976122: proteasome subunit alpha type-1 [K02725; EC 3.4.25.1]
* 111955341: proteasome subunit alpha type-2 [K02726; EC 3.4.25.1]
* 111955969: proteasome subunit alpha type-2 [K02726; EC 3.4.25.1]
* 112068960: proteasome subunit alpha type-2-like [K02726; EC 3.4.25.1]
* 111963467: proteasome subunit alpha type-3 [K02727; EC 3.4.25.1]
* psma3 (111968497): proteasome subunit alpha type-3 [K02727; EC 3.4.25.1]
* psma4 (111962059): proteasome subunit alpha type-4 isoform X1 [K02728; EC 3.4.25.1]
* 112079491: proteasome subunit alpha type-4-like [K02728; EC 3.4.25.1]
* psma5 (111970016): proteasome subunit alpha type-5 [K02729; EC 3.4.25.1]
* 111960263: proteasome subunit alpha type-6 [K02730; EC 3.4.25.1]
* 111963429: proteasome subunit alpha type-6 [K02730; EC 3.4.25.1]
* 111972400: proteasome subunit alpha type-6 [K02730; EC 3.4.25.1]
* 111982545: proteasome subunit alpha type-6 [K02730; EC 3.4.25.1]
* 112075087: proteasome subunit alpha type-6-like [K02730; EC 3.4.25.1]
* 111957202: proteasome subunit alpha type-7 [K02731; EC 3.4.25.1]
* 111966222: proteasome subunit alpha type-7-B [K02731; EC 3.4.25.1]
* 111972387: proteasome subunit alpha type-7 [K02731; EC 3.4.25.1]
* 111976053: proteasome subunit alpha type-7 [K02731; EC 3.4.25.1]
* 111979119: proteasome subunit alpha type-7 [K02731; EC 3.4.25.1]
* 111968002: proteasome subunit beta type-1-B [K02732; EC 3.4.25.1]
* 111978239: proteasome subunit beta type-1-B [K02732; EC 3.4.25.1]
* 111955330: proteasome subunit beta type-2 [K02734; EC 3.4.25.1]
* 111956008: proteasome subunit beta type-2 [K02734; EC 3.4.25.1]
* 111949976: proteasome subunit beta type-3 [K02735; EC 3.4.25.1]
* 111982412: proteasome subunit beta type-3 [K02735; EC 3.4.25.1]
* 111955067: proteasome subunit beta type-4 [K02736; EC 3.4.25.1]
* 111956024: proteasome subunit beta type-4 [K02736; EC 3.4.25.1]
* 111956683: proteasome subunit beta type-5 [K02737; EC 3.4.25.1]
* 111972292: proteasome subunit beta type-5 [K02737; EC 3.4.25.1]
* 111975877: proteasome subunit beta type-5 [K02737; EC 3.4.25.1]
* 111950777: proteasome subunit beta type-6 [K02738; EC 3.4.25.1]
* psmb12 (111956168): proteasome subunit beta type-6-B like protein [K02738; EC 3.4.25.1]
* 111964236: proteasome subunit beta type-6 [K02738; EC 3.4.25.1]
* 112075851: proteasome subunit beta type-6-B like protein-like [K02738; EC 3.4.25.1]
* psmb13a (111954716): proteasome subunit beta type-7 [K02739; EC 3.4.25.1]
* 111955373: proteasome subunit beta type-7 [K02739; EC 3.4.25.1]
* 111955642: proteasome subunit beta type-7-like [K02739; EC 3.4.25.1]
* 111956167: proteasome subunit beta type-7 [K02739; EC 3.4.25.1]
* 111961899: LOW QUALITY PROTEIN: proteasome subunit beta type-7-like [K02739; EC 3.4.25.1]
* 111963812: proteasome subunit beta type-7 [K02739; EC 3.4.25.1]
* 112075850: proteasome subunit beta type-7-like [K02739; EC 3.4.25.1]
* psmb8a (111954717): proteasome subunit beta type-8 [K02740; EC 3.4.25.1]
* 111954718: proteasome subunit beta type-8-like [K02740; EC 3.4.25.1]
* 111955583: proteasome subunit beta type-8 [K02740; EC 3.4.25.1]
* 112075852: proteasome subunit beta type-8-like [K02740; EC 3.4.25.1]
* psmb9a (111955250): proteasome subunit beta type-9 isoform X2 [K02741; EC 3.4.25.1]
* 111955445: proteasome subunit beta type-9 [K02741; EC 3.4.25.1]
* 112067880: proteasome subunit beta type-9 [K02741; EC 3.4.25.1]
* 111970873: 26S proteasome non-ATPase regulatory subunit 14 [K03030]
* 111970879: 26S proteasome non-ATPase regulatory subunit 14 [K03030]
* psmd8 (112080551): 26S proteasome regulatory subunit N12 [K03031]
* 111974833: 26S proteasome non-ATPase regulatory subunit 7 [K03038]
* 112070898: 26S proteasome non-ATPase regulatory subunit 7-like [K03038]
* 112077589: 26S proteasome regulatory subunit T1 [K03061]
* psmc6 (111954428): 26S proteasome regulatory subunit 10B [K03064]
* psmc3 (111973922): 26S proteasome regulatory subunit T5 [K03065]
* 112076824: proteasomal ubiquitin receptor ADRM1-like [K06691]
* 111977358: proteasome activator complex subunit 3 isoform X1 [K06698]
* 112070092: proteasome activator complex subunit 3-like [K06698]
* psmf1 (111969631): proteasome inhibitor subunit 1 (PI31) [K06700]
* 111955298: 26S proteasome complex subunit SEM1 [K10881]
* sem1 (112068413): 26S proteasome complex subunit SEM1 [K10881]
* 111956418: proteasome subunit beta type-11-like [K11598; EC 3.4.25.1]
* 111976078: proteasome subunit beta type-11-like [K11598; EC 3.4.25.1]

Name of this pathway: Proteasome - Salvelinus sp. IW2-2015 (Arctic char)
KEGG pathway salp03050
Class: Genetic Information Processing > Folding, sorting and degradation
